Methanobacterium curvum

Carbohydrate-active enzymes of this genome, by CAZy family (locus or protein name [GenBank protein]).
Taxonomy ID: 129848
Lineage: cellular organisms; Archaea; Methanobacteriati; Methanobacteriota; Methanomada group; Methanobacteria; Methanobacteriales; Methanobacteriaceae; Methanobacterium
GlycosylTransferases (GT) in 48 proteins; Auxiliary Activitys (AA) in 1 proteins

GT1
  MCBB_1444 [SCG86000.1]
GT2
  MCBB_0185 [SCG84773.1]
  MCBB_1534 (EpsJ) [SCG86089.1]
  MCBB_0991 [SCG85551.1]
  MCBB_1536 (TuaG) [SCG86091.1]
  MCBB_1535 (Yfne1) [SCG86090.1]
  MCBB_1298 [SCG85856.1]
  MCBB_1851 [SCG86400.1]
  MCBB_1526 (Ggab1) [SCG86081.1]
  MCBB_0982 (Agl6) [SCG85542.1]
  MCBB_1530 (Ggab3) [SCG86085.1]
  MCBB_1848 (RfbC) [SCG86397.1]
  MCBB_0900 [SCG85464.1]
  MCBB_1837 [SCG86386.1]
  MCBB_1845 (KfoC) [SCG86394.1]
  MCBB_1224 [SCG85782.1]
  MCBB_1457 (CsbB) [SCG86013.1]
  MCBB_0988 [SCG85548.1]
  MCBB_1214 [SCG85772.1]
  MCBB_0987 [SCG85547.1]
GT2+GT1
  MCBB_1697 (Yfne3) [SCG86252.1]
GT4
  MCBB_0986 [SCG85546.1]
  MCBB_0990 (MfpsA) [SCG85550.1]
  MCBB_1834 [SCG86383.1]
  MCBB_0989 (MshA) (fragment) [SCG85549.1]
  MCBB_1218 [SCG85776.1]
  MCBB_1527 (TagE) [SCG86082.1]
  MCBB_1220 [SCG85778.1]
  MCBB_0983 [SCG85543.1]
  MCBB_1291 (Spt14) [SCG85849.1]
  MCBB_1293 (BshA) [SCG85851.1]
  MCBB_1835 [SCG86384.1]
  MCBB_1221 [SCG85779.1]
  MCBB_1219 [SCG85777.1]
  MCBB_1846 [SCG86395.1]
  MCBB_1844 [SCG86393.1]
  MCBB_1222 [SCG85780.1]
  MCBB_1459 [SCG86015.1]
  MCBB_0984 [SCG85544.1]
GT20
  MCBB_1475 (OtsA) [SCG86031.1]
GT66
  MCBB_1452 [SCG86008.1]
  MCBB_1453 [SCG86009.1]
  MCBB_1451 [SCG86007.1]
  MCBB_1727 [SCG86282.1]
GT81
  MCBB_2231 [SCG86770.1]
GTnc
  MCBB_1839 [SCG86388.1]
  MCBB_1286 [SCG85844.1]
AA18
  MCBB_0316 [SCG84897.1]